A KEGG organism pathway
Organism: Leptolinea sp. HRD-7 (Prokaryotes > Bacteria > Chloroflexota > Leptolinea)
Projected from a reference pathway through KEGG orthologs, so not all of it need apply to this organism.

Reaction sequence 1:
1. GDP-mannose => GDP-4-dehydro-6-deoxy-D-mannose. GDP-mannose <=> GDP-4-dehydro-6-deoxy-D-mannose + H2O (R00888, EC 4.2.1.47). Catalysed by GDPmannose 4,6-dehydratase: gmd (hrd7_20950).
2. GDP-4-dehydro-6-deoxy-D-mannose => GDP-L-fucose. GDP-L-fucose + NADP+ <=> GDP-4-dehydro-6-deoxy-D-mannose + NADPH + H+ (R05692, EC 1.1.1.271). Catalysed by GDP-L-fucose synthase: fcl (hrd7_00840).

Reaction sequence 2:
1. UDP-N-acetyl-alpha-D-glucosamine <=> UDP-N-acetyl-D-mannosamine (R00420, EC 5.1.3.14). Catalysed by UDP-N-acetylglucosamine 2-epimerase (non-hydrolysing): hrd7_18350.
2. UDP-N-acetyl-D-mannosamine => UDP-N-acetyl-D-mannosaminouronate. UDP-N-acetyl-D-mannosamine + 2 NAD+ + H2O <=> UDP-N-acetyl-D-mannosaminouronate + 2 NADH + 2 H+ (R03317, EC 1.1.1.336). Catalysed by UDP-N-acetyl-D-mannosaminuronic acid dehydrogenase: hrd7_02570, hrd7_18340.

Reaction sequence 3 (genes listed for only part of it):
1. D-Fructose 6-phosphate => D-Mannose 6-phosphate. D-Mannose 6-phosphate <=> D-Fructose 6-phosphate (R00772, EC 5.3.1.8). Catalysed by mannose-6-phosphate isomerase: hrd7_06290.
2. D-Mannose 6-phosphate => D-Mannose 1-phosphate. Reaction R01818. No gene is listed for this step.
3. D-Mannose 1-phosphate <=> GDP-mannose. GTP + D-Mannose 1-phosphate <=> Diphosphate + GDP-mannose (R00885, EC 2.7.7.13). Catalysed by mannose-1-phosphate guanylyltransferase: manC (hrd7_29990).
4. GDP-mannose => GDP-4-dehydro-6-deoxy-D-mannose. Reaction R00888 (gmd), as in step 1 of reaction sequence 1.
5. GDP-4-dehydro-6-deoxy-D-mannose => GDP-4-amino-4,6-dideoxy-alpha-D-mannose. GDP-4-amino-4,6-dideoxy-alpha-D-mannose + 2-Oxoglutarate <=> GDP-4-dehydro-6-deoxy-D-mannose + L-Glutamate (R10460, EC 2.6.1.102). Catalysed by perosamine synthetase: perA (hrd7_23740).

Reaction sequence 4 (genes listed for only part of it):
1. D-Glucose 1-phosphate => dTDP-glucose. dTTP + D-Glucose 1-phosphate <=> Diphosphate + dTDP-glucose (R02328, EC 2.7.7.24). Catalysed by glucose-1-phosphate thymidylyltransferase: hrd7_10460, rmlA (hrd7_21500).
2. dTDP-glucose => dTDP-4-oxo-6-deoxy-D-glucose. dTDP-glucose <=> dTDP-4-oxo-6-deoxy-D-glucose + H2O (R06513, EC 4.2.1.46). Catalysed by dTDP-glucose 4,6-dehydratase: rmlB (hrd7_21490), hrd7_22480.
3. dTDP-4-oxo-6-deoxy-D-glucose => dTDP-4-amino-4,6-dideoxy-D-galactose. dTDP-4-amino-4,6-dideoxy-D-galactose + 2-Oxoglutarate <=> dTDP-4-oxo-6-deoxy-D-glucose + L-Glutamate (R04438, EC 2.6.1.59). Catalysed by dTDP-4-amino-4,6-dideoxygalactose transaminase: rffA (hrd7_21410).
4. dTDP-4-amino-4,6-dideoxy-D-galactose => dTDP-4-acetamido-4,6-dideoxy-alpha-D-galactose. Reaction R10142. No gene is listed for this step.

Further reactions:
* UDP-N-acetyl-alpha-D-glucosamine => UDP-2-acetamido-2,6-dideoxy-beta-L-arabino-hexos-4-ulose. UDP-N-acetyl-alpha-D-glucosamine <=> UDP-2-acetamido-2,6-dideoxy-beta-L-arabino-hexos-4-ulose + H2O (R09697, EC 4.2.1.115). Catalysed by UDP-N-acetylglucosamine 4,6-dehydratase: hrd7_00790.
* UDP-glucose => UDP-glucuronate. UDP-glucose + H2O + 2 NAD+ <=> UDP-glucuronate + 2 NADH + 2 H+ (R00286, EC 1.1.1.22). Catalysed by UDPglucose 6-dehydrogenase: hrd7_25840.
* N-Acetyl-D-mannosamine 6-phosphate <=> N-Acetylneuraminate 9-phosphate. N-Acetylneuraminate 9-phosphate + Orthophosphate <=> N-Acetyl-D-mannosamine 6-phosphate + Phosphoenolpyruvate + H2O (R04435, EC 2.5.1.56). Catalysed by N-acetylneuraminate synthase: hrd7_00630.
* CDP-3,6-dideoxy-D-glucose <=> CDP-3,6-dideoxy-D-mannose (R04266, EC 5.1.3.10). Catalysed by CDP-paratose 2-epimerase: hrd7_29830.
* UDP-N-acetyl-alpha-D-glucosamine => UDP-N-acetyl-2-amino-2-deoxy-D-glucuronate. UDP-N-acetyl-alpha-D-glucosamine + 2 NAD+ + H2O <=> UDP-N-acetyl-2-amino-2-deoxy-D-glucuronate + 2 NADH + 2 H+ (R00421, EC 1.1.1.136). Catalysed by UDP-N-acetyl-D-glucosamine dehydrogenase: hrd7_03080.
* N-Acetyl-D-mannosamine => N-Acetylneuraminate. N-Acetylneuraminate + Orthophosphate <=> N-Acetyl-D-mannosamine + Phosphoenolpyruvate + H2O (R01804, EC 2.5.1.56). Catalysed by N-acetylneuraminate synthase: hrd7_00630.
* N-Acetyl-alpha-D-glucosamine 1-phosphate => UDP-N-acetyl-alpha-D-glucosamine. UTP + N-Acetyl-alpha-D-glucosamine 1-phosphate <=> Diphosphate + UDP-N-acetyl-alpha-D-glucosamine (R00416, EC 2.7.7.23). Catalysed by bifunctional UDP-N-acetylglucosamine pyrophosphorylase / glucosamine-1-phosphate N-acetyltransferase: glmU (hrd7_07730).

Other genes on the map:
* galE (hrd7_09420): UDP-glucose 4-epimerase [K01784; EC 5.1.3.2]
* hrd7_17330: dTDP-glucose 4,6-dehydratase [K01784; EC 5.1.3.2]

Compounds on the reference map, across all species:
UDP-glucose; UDP-N-acetyl-alpha-D-glucosamine; UDP-alpha-D-galactose; D-Fructose 6-phosphate; GDP-mannose; D-Glucose 1-phosphate; CMP-N-acetylneuraminate; UDP-glucuronate; UDP-N-acetyl-D-galactosamine; N-Acetylneuraminate; D-Mannose 6-phosphate; GDP-L-fucose; CDP-glucose; UDP-D-galacturonate; D-Mannose 1-phosphate; N-Acetyl-D-mannosamine; dTDP-4-dehydro-beta-L-rhamnose; dTDP-glucose; UDP-N-acetyl-D-mannosamine; CDP-4-dehydro-6-deoxy-D-glucose; GDP-4-dehydro-6-deoxy-D-mannose; CDP-abequose; UDP-L-iduronate; GDP-6-deoxy-D-talose; GDP-6-deoxy-D-mannose; dTDP-6-deoxy-beta-L-talose; dTDP-L-rhamnose; CDP-3,6-dideoxy-D-glucose; CDP-3,6-dideoxy-D-mannose; UDP-alpha-D-galactofuranose; dTDP-4-amino-4,6-dideoxy-D-glucose; CDP-4-dehydro-3,6-dideoxy-D-glucose; dTDP-4-amino-4,6-dideoxy-D-galactose; N-Acetyl-alpha-D-glucosamine 1-phosphate; UDP-N-acetyl-2-amino-2-deoxy-D-glucuronate; UDP-2-acetamido-4-dehydro-2,6-dideoxyglucose; UDP-2-acetamido-4-amino-2,4,6-trideoxy-alpha-D-glucose; dTDP-4-acetamido-4,6-dideoxy-D-glucose; UDP-N-acetyl-D-mannosaminouronate; dTDP-D-fucose; dTDP-4-oxo-6-deoxy-D-glucose; dTDP-3-oxo-6-deoxy-D-glucose; dTDP-3-amino-3,6-dideoxy-D-glucose; UDP-N-acetyl-D-galactosaminuronic acid; CDP-4-dehydro-3,6-dideoxy-D-glucose epimer; CDP-ascarylose; UDP-2,3-diacetamido-2,3-dideoxy-alpha-D-glucuronate; UDP-2,3-diacetamido-2,3-dideoxy-alpha-D-mannuronate; UDP-2-acetamido-2,6-dideoxy-beta-L-arabino-hexos-4-ulose; dTDP-3-amino-3,6-dideoxy-alpha-D-galactopyranose; dTDP-3-dehydro-6-deoxy-alpha-D-galactopyranose; UDP-4-amino-4,6-dideoxy-N-acetyl-beta-L-altrosamine; UDP-2,4-bis(acetamido)-2,4,6-trideoxy-beta-L-altropyranose; 2,4-Bis(acetamido)-2,4,6-trideoxy-beta-L-altropyranose; Pseudaminic acid; CMP-pseudaminic acid; dTDP-3-acetamido-3,6-dideoxy-alpha-D-galactopyranose; UDP-2-acetamido-3-amino-2,3-dideoxy-alpha-D-glucuronate; UDP-2-acetamido-2-deoxy-alpha-D-ribo-hex-3-uluronate; dTDP-4-acetamido-4,6-dideoxy-alpha-D-galactose; GDP-4-dehydro-3,6-dideoxy-alpha-D-mannose; GDP-beta-L-colitose; GDP-4-amino-4,6-dideoxy-alpha-D-mannose; GDP-4-acetamido-4,6-dideoxy-alpha-D-mannose; dTDP-alpha-D-fucofuranose; UDP-2-acetamido-2,6-dideoxy-beta-L-talose; UDP-2-acetamido-2,6-dideoxy-beta-L-lyxo-4-hexulose; UDP-N-acetyl-beta-L-fucosamine; UDP-2-acetamido-2-deoxy-alpha-D-galacturonamide; UDP-2,3-dideoxy-2-acetamido-3-acetamidino-alpha-D-mannuronic acid; UDP-2-acetamido-4-(D-alanylamino)-2,4,6-trideoxy-alpha-D-glucopyranose; UDP-2-acetamido-4-(D-alanylamino)-2,4,6-trideoxy-alpha-D-mannopyranose; 2-Acetamido-4-(D-alanylamino)-2,4,6-trideoxy-D-mannopyranose; 5-N-Acetyl-7-N-(D-alanyl)-legionaminic acid; CMP-5-N-acetyl-7-N-(D-alanyl)-legionaminic acid; UDP-2,4-diacetamido-2,4,6-trideoxy-beta-L-idose; UDP-2,4-diacetamido-2,4,6-trideoxy-beta-L-gulose; 2,4-Diacetamido-2,4,6-trideoxy-beta-L-gulose; 5,7-Diacetamido-3,5,7,9-tetradeoxy-L-glycero-D-galacto-non-2-ulosonic acid; CMP-5,7-diacetamido-3,5,7,9-tetradeoxy-L-glycero-D-galacto-non-2-ulosonic acid; dTDP-3-acetamido-3,6-dideoxy-alpha-D-glucose; UDP-2-acetamido-2,6-dideoxy-beta-L-mannose; UDP-2-acetamido-2,6-dideoxy-beta-L-glucose; UDP-2-acetamido-2,6-dideoxy-alpha-D-galactose; UDP-2-acetamido-2,6-dideoxy-alpha-D-glucose; UDP-2,6-dideoxy-2-acetamidino-beta-L-galactose; UDP-4-amino-4,6-dideoxy-N-acetyl-beta-L-idosamine; GDP-N-formyl-alpha-D-perosamine; UDP-2-acetamido-4-amino-2,4,6-trideoxy-D-galactose; UDP-2-acetamido-2-deoxy-L-altruronic acid

The pathway described above: O-Antigen nucleotide sugar biosynthesis - Leptolinea sp. HRD-7
KEGG pathway lek00541
Class: Metabolism > Glycan biosynthesis and metabolism

The O-antigen is a repetitive glycan polymer with a repeat unit of two to six sugar residues, and comprises the outermost and immunogenic domain of the lipopolysaccharide (map00540). Most of the sugar residues are derived from nucleotide sugars and the genes for their biosynthesis seem to be well conserved among Gram-negative bacterial species. They include UDP-sugars synthesized from Glc-1P via UDP-Glc or from GlcNAc-1P via UDP-GlcNAc, GDP-sugars synthesized from Fru-6P via GDP-Man, and dTDP-sugars and CDP-sugars synthesized from Glc-1P via dTDP-Glc and CDP-Glc, respectively. CMP-sugars are also synthesized from UDP-GlcNAc. The O-antigen nucleotide sugar biosynthesis genes often form gene clusters with glycosyltransferase genes and other processing genes such as for translocation and polymerization.

Modules complete in this genome:
* GDP-L-Fuc biosynthesis, GDP-Man => GDP-L-Fuc (M01016)
* UDP-ManNAcA biosynthesis, UDP-GlcNAc => UDP-ManNAcA (M01014)

Related pathways:
* Amino sugar and nucleotide sugar metabolism
